Sopen08g025500 targets
Solanum pennellii, PlantRegMap

Method: promoter scan with the factor's binding motif, no further support

Genes with the motif in their promoter (332):
Sopen00g001440, Sopen00g001600, Sopen00g001720, Sopen00g001820, Sopen00g002310, Sopen00g005540, Sopen00g005720, Sopen00g005830, Sopen00g006030, Sopen00g006760, Sopen00g011630, Sopen00g011770, Sopen00g014120, Sopen00g014360, Sopen00g014400, Sopen00g014410, Sopen00g014420, Sopen00g014430, Sopen01g004990, Sopen01g009210, Sopen01g010300, Sopen01g010990, Sopen01g011140, Sopen01g011580, Sopen01g016110,
Sopen01g018430, Sopen01g023900, Sopen01g024880, Sopen01g026970, Sopen01g026990, Sopen01g028010, Sopen01g028290, Sopen01g029070, Sopen01g032740, Sopen01g033520, Sopen01g036850, Sopen01g037420, Sopen01g038390, Sopen01g040300, Sopen01g041800, Sopen01g041850, Sopen01g042580, Sopen01g043090, Sopen01g044540, Sopen01g045130, Sopen01g045500, Sopen01g046050, Sopen01g048770, Sopen01g051240, Sopen01g054270,
Sopen02g001320, Sopen02g005190, Sopen02g006410, Sopen02g008520, Sopen02g009540, Sopen02g010700, Sopen02g010720, Sopen02g012790, Sopen02g015110, Sopen02g015370, Sopen02g015870, Sopen02g015880, Sopen02g018320, Sopen02g018540, Sopen02g020110, Sopen02g021240, Sopen02g021570, Sopen02g022510, Sopen02g022520, Sopen02g022950, Sopen02g022990, Sopen02g023000, Sopen02g024090, Sopen02g024160, Sopen02g024280,
Sopen02g024760, Sopen02g026550, Sopen02g028120, Sopen02g028210, Sopen02g028640, Sopen02g029720, Sopen02g030200, Sopen02g030380, Sopen02g030910, Sopen02g032690, Sopen02g032980, Sopen02g032990, Sopen02g033320, Sopen02g035170, Sopen02g036100, Sopen02g036400, Sopen02g038060, Sopen02g039180, Sopen03g002700, Sopen03g003720, Sopen03g003770, Sopen03g004040, Sopen03g004270, Sopen03g005050, Sopen03g009130,
Sopen03g009830, Sopen03g010000, Sopen03g010800, Sopen03g013460, Sopen03g015590, Sopen03g016250, Sopen03g017010, Sopen03g020990, Sopen03g022510, Sopen03g027250, Sopen03g028140, Sopen03g031860, Sopen03g033300, Sopen03g033850, Sopen03g034450, Sopen03g034800, Sopen03g035320, Sopen03g035910, Sopen03g036030, Sopen03g036490, Sopen03g036680, Sopen03g036910, Sopen03g037180, Sopen03g037310, Sopen03g037980,
Sopen03g038840, Sopen03g038920, Sopen03g039360, Sopen03g039420, Sopen03g039630, Sopen04g002220, Sopen04g003870, Sopen04g007450, Sopen04g007930, Sopen04g008140, Sopen04g008150, Sopen04g012010, Sopen04g016560, Sopen04g017740, Sopen04g018420, Sopen04g022360, Sopen04g023470, Sopen04g023480, Sopen04g024420, Sopen04g025020, Sopen04g026770, Sopen04g026930, Sopen04g027810, Sopen04g029140, Sopen04g029180,
Sopen04g030110, Sopen04g031450, Sopen04g031510, Sopen04g031520, Sopen04g033610, Sopen05g003810, Sopen05g004870, Sopen05g006280, Sopen05g006870, Sopen05g009510, Sopen05g010680, Sopen05g012670, Sopen05g013900, Sopen05g014240, Sopen05g014760, Sopen05g015380, Sopen05g015890, Sopen05g016060, Sopen05g017160, Sopen05g019760, Sopen05g020000, Sopen05g021080, Sopen05g023630, Sopen05g023640, Sopen05g025420,
Sopen05g025890, Sopen05g029210, Sopen05g031440, Sopen06g001360, Sopen06g004750, Sopen06g006160, Sopen06g010720, Sopen06g011850, Sopen06g015130, Sopen06g016040, Sopen06g017970, Sopen06g018910, Sopen06g019050, Sopen06g019330, Sopen06g021340, Sopen06g021350, Sopen06g023050, Sopen06g023130, Sopen06g024210, Sopen06g025410, Sopen06g027500, Sopen06g029070, Sopen06g029420, Sopen06g032250, Sopen06g032690,
Sopen07g001730, Sopen07g002760, Sopen07g004670, Sopen07g006930, Sopen07g009380, Sopen07g009450, Sopen07g009490, Sopen07g012510, Sopen07g014710, Sopen07g015720, Sopen07g016310, Sopen07g018180, Sopen07g021360, Sopen07g022000, Sopen07g023460, Sopen07g025000, Sopen07g026250, Sopen07g026910, Sopen07g029020, Sopen07g029210, Sopen07g029850, Sopen07g032410, Sopen07g032550, Sopen07g034260, Sopen07g034280,
Sopen08g001320, Sopen08g001370, Sopen08g001650, Sopen08g003640, Sopen08g003730, Sopen08g004010, Sopen08g004690, Sopen08g006120, Sopen08g007290, Sopen08g014540, Sopen08g017930, Sopen08g020090, Sopen08g020550, Sopen08g022290, Sopen08g023800, Sopen08g023850, Sopen08g024560, Sopen08g024660, Sopen08g024890, Sopen08g024970, Sopen08g025050, Sopen08g026670, Sopen08g027170, Sopen09g001020, Sopen09g002670,
Sopen09g003190, Sopen09g004480, Sopen09g005890, Sopen09g008410, Sopen09g010640, Sopen09g011210, Sopen09g012940, Sopen09g013550, Sopen09g016050, Sopen09g022900, Sopen09g023680, Sopen09g024080, Sopen09g027930, Sopen09g033420, Sopen09g033430, Sopen09g034050, Sopen09g034990, Sopen09g036500, Sopen10g002240, Sopen10g002390, Sopen10g003430, Sopen10g007090, Sopen10g007570, Sopen10g007730, Sopen10g011530,
Sopen10g012670, Sopen10g013670, Sopen10g014770, Sopen10g016890, Sopen10g017840, Sopen10g018640, Sopen10g020440, Sopen10g020890, Sopen10g021250, Sopen10g022400, Sopen10g022520, Sopen10g023270, Sopen10g023680, Sopen10g027160, Sopen10g027450, Sopen10g029490, Sopen10g030450, Sopen10g031680, Sopen10g031850, Sopen10g033050, Sopen11g001840, Sopen11g001990, Sopen11g002040, Sopen11g002390, Sopen11g003050,
Sopen11g004950, Sopen11g006150, Sopen11g006300, Sopen11g007750, Sopen11g008840, Sopen11g012440, Sopen11g021830, Sopen11g024810, Sopen11g025320, Sopen11g025340, Sopen11g030720, Sopen12g001140, Sopen12g001160, Sopen12g002110, Sopen12g003180, Sopen12g003620, Sopen12g006960, Sopen12g008530, Sopen12g011910, Sopen12g017690, Sopen12g022110, Sopen12g022380, Sopen12g022920, Sopen12g023510, Sopen12g024140,
Sopen12g025300, Sopen12g027460, Sopen12g027530, Sopen12g029120, Sopen12g029700, Sopen12g031660, Sopen12g032240
